# Fatty acid degradation - Tamlana sp. s12
KEGG pathway tay00071
Organism: Tamlana sp. s12 (Prokaryotes > Bacteria > Bacteroidota > Tamlana)
Genes are placed on KEGG's reference pathway by orthology. The organism may not use every step.
Class: Metabolism > Lipid metabolism

[Reactions]
* (S)-3-Hydroxyhexadecanoyl-CoA <=> 3-Oxopalmitoyl-CoA. (S)-3-Hydroxyhexadecanoyl-CoA + NAD+ <=> 3-Oxopalmitoyl-CoA + NADH + H+ (R04737, EC 1.1.1.35). Catalysed by 3-hydroxyacyl-CoA dehydrogenase: JJL45_07760.
* 3-Oxopalmitoyl-CoA <=> Tetradecanoyl-CoA + Acetyl-CoA. Tetradecanoyl-CoA + Acetyl-CoA <=> CoA + 3-Oxopalmitoyl-CoA (R03991, EC 2.3.1.16). Catalysed by acetyl-CoA acyltransferase: JJL45_07755.
* (S)-3-Hydroxytetradecanoyl-CoA <=> 3-Oxotetradecanoyl-CoA. (S)-3-Hydroxytetradecanoyl-CoA + NAD+ <=> 3-Oxotetradecanoyl-CoA + NADH (R04739, EC 1.1.1.35). Catalysed by 3-hydroxyacyl-CoA dehydrogenase: JJL45_07760.
* 3-Oxotetradecanoyl-CoA <=> Lauroyl-CoA + Acetyl-CoA. Lauroyl-CoA + Acetyl-CoA <=> CoA + 3-Oxotetradecanoyl-CoA (R03858, EC 2.3.1.16). Catalysed by acetyl-CoA acyltransferase: JJL45_07755.
* (S)-3-Hydroxydodecanoyl-CoA <=> 3-Oxododecanoyl-CoA. (S)-3-Hydroxydodecanoyl-CoA + NAD+ <=> 3-Oxododecanoyl-CoA + NADH + H+ (R04741, EC 1.1.1.35). Catalysed by 3-hydroxyacyl-CoA dehydrogenase: JJL45_07760.
* 3-Oxododecanoyl-CoA <=> Decanoyl-CoA + Acetyl-CoA. Decanoyl-CoA + Acetyl-CoA <=> CoA + 3-Oxododecanoyl-CoA (R04742, EC 2.3.1.16). Catalysed by acetyl-CoA acyltransferase: JJL45_07755.
* (S)-Hydroxydecanoyl-CoA <=> 3-Oxodecanoyl-CoA. (S)-Hydroxydecanoyl-CoA + NAD+ <=> 3-Oxodecanoyl-CoA + NADH + H+ (R04743, EC 1.1.1.35). Catalysed by 3-hydroxyacyl-CoA dehydrogenase: JJL45_07760.
* 3-Oxodecanoyl-CoA <=> Octanoyl-CoA + Acetyl-CoA. Octanoyl-CoA + Acetyl-CoA <=> CoA + 3-Oxodecanoyl-CoA (R03778, EC 2.3.1.16). Catalysed by acetyl-CoA acyltransferase: JJL45_07755.
* (S)-3-Hydroxyoctanoyl-CoA <=> 3-Oxooctanoyl-CoA. (S)-3-Hydroxyoctanoyl-CoA + NAD+ <=> 3-Oxooctanoyl-CoA + NADH + H+ (R04745, EC 1.1.1.35). Catalysed by 3-hydroxyacyl-CoA dehydrogenase: JJL45_07760.
* 3-Oxooctanoyl-CoA <=> Hexanoyl-CoA + Acetyl-CoA. Hexanoyl-CoA + Acetyl-CoA <=> CoA + 3-Oxooctanoyl-CoA (R04747, EC 2.3.1.16). Catalysed by acetyl-CoA acyltransferase: JJL45_07755.
* (S)-Hydroxyhexanoyl-CoA <=> 3-Oxohexanoyl-CoA. (S)-Hydroxyhexanoyl-CoA + NAD+ <=> 3-Oxohexanoyl-CoA + NADH + H+ (R04748, EC 1.1.1.35). Catalysed by 3-hydroxyacyl-CoA dehydrogenase: JJL45_07760.
* 3-Oxohexanoyl-CoA <=> Butanoyl-CoA + Acetyl-CoA. Acetyl-CoA + Butanoyl-CoA <=> CoA + 3-Oxohexanoyl-CoA (R01177, EC 2.3.1.16, 2.3.1.9). Catalysed by acetyl-CoA C-acetyltransferase: JJL45_12285; acetyl-CoA acyltransferase: JJL45_07755.
* (S)-3-Hydroxybutanoyl-CoA <=> Acetoacetyl-CoA. (S)-3-Hydroxybutanoyl-CoA + NAD+ <=> Acetoacetyl-CoA + NADH + H+ (R01975, EC 1.1.1.35). Catalysed by 3-hydroxyacyl-CoA dehydrogenase: JJL45_07760.
* Acetoacetyl-CoA <=> Acetyl-CoA. 2 Acetyl-CoA <=> CoA + Acetoacetyl-CoA (R00238, EC 2.3.1.16, 2.3.1.9). Catalysed by acetyl-CoA C-acetyltransferase: JJL45_12285; acetyl-CoA acyltransferase: JJL45_07755.
* Hexadecanoic acid <=> Palmitoyl-CoA. ATP + Hexadecanoic acid + CoA <=> AMP + Palmitoyl-CoA + Diphosphate (R01280, EC 6.2.1.3). Catalysed by long-chain-fatty-acid---CoA ligase: JJL45_07775.
* Glutaryl-CoA => Crotonoyl-CoA. Glutaryl-CoA + FAD <=> FADH2 + Crotonoyl-CoA + CO2 (R02487, EC 1.3.8.6). Catalysed by glutaryl-CoA dehydrogenase: JJL45_04405.
* Aldehyde <=> Fatty acid. Aldehyde + NAD+ + H2O <=> Fatty acid + NADH + H+ (R00631, EC 1.2.1.3). Catalysed by aldehyde dehydrogenase (NAD+): JJL45_14460.
* Oxidized rubredoxin => Reduced rubredoxin. 2 Reduced rubredoxin + NAD+ + H+ <=> 2 Oxidized rubredoxin + NADH (R02000, EC 1.18.1.3). Catalysed by 3-phenylpropionate/trans-cinnamate dioxygenase ferredoxin reductase component: JJL45_11995.

[Modules complete in this genome]
* beta-Oxidation, acyl-CoA synthesis (M00086)
